Coenzyme F420 biosynthesis in Natrinema halophilum

Class: Cofactor biosynthesis. Proteins placed by automatic annotation (unreviewed entries).

Member: coenzyme F420-1:gamma-L-glutamate ligase (EC 6.3.2.34); coenzyme F420-0:L-glutamate ligase (EC 6.3.2.31). Genes: cofE (HYG82_12025, A0A7D5KL14)
  oxidized coenzyme F420-1 + GTP + L-glutamate = oxidized coenzyme F420-2 + GDP + phosphate + H(+) [RHEA:30523]
  oxidized coenzyme F420-0 + GTP + L-glutamate = oxidized coenzyme F420-1 + GDP + phosphate + H(+) [RHEA:30555]
Member: 2-phospho-L-lactate guanylyltransferase (EC 2.7.7.68). Genes: cofC (HYG82_19870, A0A7D5GJV3)
  (2S)-2-phospholactate + GTP + H(+) = (2S)-lactyl-2-diphospho-5'-guanosine + diphosphate [RHEA:63424]
Member: 2-phospho-L-lactate transferase (EC 2.7.8.28). Genes: cofD (HYG82_02660, A0A7D5KWP8)
  (2S)-lactyl-2-diphospho-5'-guanosine + 7,8-didemethyl-8-hydroxy-5-deazariboflavin = oxidized coenzyme F420-0 + GMP + H(+) [RHEA:63444]
